Protoporphyrin-IX biosynthesis in Neomesorhizobium albiziae

Class: Porphyrin-containing compound metabolism. Proteins placed by automatic annotation (unreviewed entries).

Sub-pathway: 5-aminolevulinate from glycine
Step 1 of 1: 5-aminolevulinate synthase (EC 2.3.1.37). Genes: SAMN04488498_11353 (A0A1I4CJU9)
  succinyl-CoA + glycine + H(+) = 5-aminolevulinate + CO2 + CoA [RHEA:12921]

Sub-pathway: coproporphyrinogen-III from 5-aminolevulinate
Step 1 of 4: porphobilinogen synthase (EC 4.2.1.24). Genes: SAMN04488498_10512 (A0A1I3YMM5)
  2 5-aminolevulinate = porphobilinogen + 2 H2O + H(+) [RHEA:24064]
Step 2 of 4: hydroxymethylbilane synthase (EC 2.5.1.61). Genes: hemC (SAMN04488498_10469, A0A1I3Y065)
  4 porphobilinogen + H2O = hydroxymethylbilane + 4 NH4(+) [RHEA:13185]
Step 3 of 4: uroporphyrinogen-III synthase (EC 4.2.1.75). Genes: SAMN04488498_10470 (A0A1I3XZ69)
  hydroxymethylbilane = uroporphyrinogen III + H2O [RHEA:18965]
Step 4 of 4: uroporphyrinogen decarboxylase (EC 4.1.1.37). Genes: hemE (SAMN04488498_104206, A0A1I3Y4S3)
  uroporphyrinogen III + 4 H(+) = coproporphyrinogen III + 4 CO2 [RHEA:19865]

Sub-pathway: protoporphyrinogen-IX from coproporphyrinogen-III (AdoMet route)
Step 1 of 1: coproporphyrinogen dehydrogenase (EC 1.3.98.3). Genes: SAMN04488498_106219 (A0A1I3ZNW7)
  coproporphyrinogen III + 2 S-adenosyl-L-methionine = protoporphyrinogen IX + 2 5'-deoxyadenosine + 2 L-methionine + 2 CO2 [RHEA:15425]

Sub-pathway: protoporphyrin-IX from protoporphyrinogen-IX
Step 1 of 1. Genes: SAMN04488498_104205 (A0A1I3Y615)
  protoporphyrinogen IX + 3 A = protoporphyrin IX + 3 AH2 [RHEA:62000]
